Predicted complex ATP2A1-ATP2A3-B3GALT6-DDOST and others
Organism: Homo sapiens
Complex Portal accession: CPX-18994

Components:
1. FAAH (Fatty-acid amide hydrolase 1, UniProt O00519)
2. ATP2A1 (Sarcoplasmic/endoplasmic reticulum calcium ATPase 1, UniProt O14983)
3. DDOST (Dolichyl-diphosphooligosaccharide--protein glycosyltransferase 48 kDa subunit, UniProt P39656)
4. TEX2 (Testis-expressed protein 2, UniProt Q8IWB9)
5. ATP2A3 (Sarcoplasmic/endoplasmic reticulum calcium ATPase 3, UniProt Q93084)
6. B3GALT6 (Beta-1,3-galactosyltransferase 6, UniProt Q96L58)
7. OSTC (Oligosaccharyltransferase complex subunit OSTC, UniProt Q9NRP0)

hu.MAP: huMAP3_09763.1
Evidence: machine learning method evidence used in automatic assertion (ECO:0008004)